Organism: Candidatus Enterococcus testudinis. Proteins placed by automatic annotation (unreviewed entries).

Member: glycerol-3-phosphate dehydrogenase [NAD(P)(+)] (EC 1.1.1.94); glycerol-3-phosphate dehydrogenase (NAD(+)) (EC 1.1.1.8). Genes: gpsA (A5886_001182, A0A242A4Z1)
  sn-glycerol 3-phosphate + NAD(+) = dihydroxyacetone phosphate + NADH + H(+) [RHEA:11092]
  sn-glycerol 3-phosphate + NADP(+) = dihydroxyacetone phosphate + NADPH + H(+) [RHEA:11096]

Pathway: glycerophospholipid metabolism (membrane lipid metabolism) in Candidatus Enterococcus testudinis.
